Riboflavin metabolism in Helicobacter typhlonius
Subsystem of EMBL GEMs Helicobacter typhlonius, a genome-scale metabolic model of Helicobacter typhlonius. It holds 3 reactions and 3 genes.
The model file names no subsystems; reactions are grouped by the subsystem or pathway that their identifiers have in BiGG, VMH, KEGG or MetaCyc, so a group may be only a fragment of its pathway.

- FMN + H2O -> Phosphate + Riboflavin in the cytosol. ACP1 FMN (EC 3.1.3.2), encoded by surE [WP_034328060_1].
- GTP + 3 H2O -> Formate + 2 H+ + Diphosphate + 2 5 Diamino 6 hydroxy 4 5 phosphoribosylamino pyrimidine in the cytosol. GTP cyclohydrolase II, encoded by ribA [WP_034326050_1].
- H+ + H2O + 2 5 Diamino 6 hydroxy 4 5 phosphoribosylamino pyrimidine -> 5-Amino-6-(5'-phosphoribosylamino)uracil + Ammonium in the cytosol. Diaminohydroxyphosphoribosylaminopyrimidine deaminase, encoded by WP_034342333.1.

Genes: surE, WP_034342333.1, ribA